Glycine biosynthesis in Priestia filamentosa

Class: Amino-acid biosynthesis. Proteins placed by automatic annotation (unreviewed entries).

Sub-pathway: glycine from L-serine
Step 1 of 1: glycine hydroxymethyltransferase (EC 2.1.2.1). Genes: glyA (BEH_23440, A0A1X7FS97)
  (6R)-5,10-methylene-5,6,7,8-tetrahydrofolate + glycine + H2O = (6S)-5,6,7,8-tetrahydrofolate + L-serine [RHEA:15481]
